L-histidine biosynthesis in Drechmeria coniospora

Class: Amino-acid biosynthesis. Proteins placed by automatic annotation (unreviewed entries).

Sub-pathway: L-histidine from 5-phospho-alpha-D-ribose 1-diphosphate
Step 1 of 9: ATP phosphoribosyltransferase (EC 2.4.2.17). Genes: DCS_07872 (A0A151GFN0)
  1-(5-phospho-beta-D-ribosyl)-ATP + diphosphate = 5-phospho-alpha-D-ribose 1-diphosphate + ATP [RHEA:18473]
Step 3 of 9: phosphoribosyl-AMP cyclohydrolase (EC 3.5.4.19); phosphoribosyl-ATP diphosphatase (EC 3.6.1.31); histidinol dehydrogenase (EC 1.1.1.23). Genes: DCS_06652 (A0A151GC56)
  1-(5-phospho-beta-D-ribosyl)-5'-AMP + H2O = 1-(5-phospho-beta-D-ribosyl)-5-[(5-phospho-beta-D-ribosylamino)methylideneamino]imidazole-4-carboxamide [RHEA:20049]
  1-(5-phospho-beta-D-ribosyl)-ATP + H2O = 1-(5-phospho-beta-D-ribosyl)-5'-AMP + diphosphate + H(+) [RHEA:22828]
  L-histidinol + 2 NAD(+) + H2O = L-histidine + 2 NADH + 3 H(+) [RHEA:20641]
Step 4 of 9: 1-(5-phosphoribosyl)-5-[(5-phosphoribosylamino)methylideneamino]imidazole-4-carboxamide isomerase (EC 5.3.1.16). Genes: DCS_01184 (A0A151GSI6)
  1-(5-phospho-beta-D-ribosyl)-5-[(5-phospho-beta-D-ribosylamino)methylideneamino]imidazole-4-carboxamide = 5-[(5-phospho-1-deoxy-D-ribulos-1-ylimino)methylamino]-1-(5-phospho-beta-D-ribosyl)imidazole-4-carboxamide [RHEA:15469]
Step 5 of 9: imidazole glycerol-phosphate synthase (EC 4.3.2.10); glutaminase (EC 3.5.1.2). Genes: DCS_01680 (A0A151GU07)
  5-[(5-phospho-1-deoxy-D-ribulos-1-ylimino)methylamino]-1-(5-phospho-beta-D-ribosyl)imidazole-4-carboxamide + L-glutamine = D-erythro-1-(imidazol-4-yl)glycerol 3-phosphate + 5-amino-1-(5-phospho-beta-D-ribosyl)imidazole-4-carboxamide + L-glutamate + H(+) [RHEA:24793]
  L-glutamine + H2O = L-glutamate + NH4(+) [RHEA:15889]
Step 6 of 9: imidazoleglycerol-phosphate dehydratase (EC 4.2.1.19). Genes: DCS_02640 (A0A151GWM6)
  D-erythro-1-(imidazol-4-yl)glycerol 3-phosphate = 3-(imidazol-4-yl)-2-oxopropyl phosphate + H2O [RHEA:11040]
Step 8 of 9: histidinol-phosphatase (EC 3.1.3.15). Genes: DCS_02550 (A0A151GWD1)
  L-histidinol phosphate + H2O = L-histidinol + phosphate [RHEA:14465]
